EMBL GEMs Streptomyces cacaoi subsp cacaoi NRRL B 1220: Folate Metabolism
Organism: Streptomyces cacaoi subsp cacaoi NRRL B 1220
13 reactions and 11 genes.
The model file names no subsystems; reactions are grouped by the subsystem or pathway that their identifiers have in BiGG, VMH, KEGG or MetaCyc, so a group may be only a fragment of its pathway.

reaction | equation | compartment | EC | gene rule | PMID
GCALDD: Glycolaldehyde dehydrogenase | Glycolaldehyde + H2O + NAD+ → Glycolate + 2 H+ + NADH | cytosol | 1.2.1.21 | SCA03_RS07030 [WP_030874571_1] or SCA03_RS20170 [WP_030891061_1] or WP_086818048.1 | -
HPPK: 2-amino-4-hydroxy-6-hydroxymethyldihydropteridine diphosphokinase | ATP + 2 Amino 4 hydroxy 6 hydroxymethyl 7 8 dihydropteridine → AMP + H+ + 2 Amino 4 hydroxy 6 hydroxymethyl 7 8 dihydropteridine diphosphate | cytosol | - | folK [WP_030891101_1] | -
FOLD3: Dihydropteroate synthase | 4-Aminobenzoate + 2 Amino 4 hydroxy 6 hydroxymethyl 7 8 dihydropteridine diphosphate → Dihydropteroate + Diphosphate | cytosol | 2.5.1.15 | folP [WP_051847029_1] or folP [WP_086815683_1] | -
MTHFD: Methylenetetrahydrofolate dehydrogenase (NADP) | 5,10-Methylenetetrahydrofolate + NADP+ ⇌ 5,10-Methenyltetrahydrofolate + NADPH | cytosol | 1.5.1.5 | SCA03_RS06980 [WP_030874593_1] or SCA03_RS30420 [WP_051846842_1] | -
MTHFC: Methenyltetrahydrofolate cyclohydrolase | H2O + 5,10-Methenyltetrahydrofolate ⇌ 10-Formyltetrahydrofolate + H+ | cytosol | 3.5.4.9 | SCA03_RS06980 [WP_030874593_1] or SCA03_RS30420 [WP_051846842_1] | -
FTHFD: Formyltetrahydrofolate deformylase | 10-Formyltetrahydrofolate + H2O → Formate + H+ + 5,6,7,8-Tetrahydrofolate | cytosol | 3.5.1.10 | purU [WP_030885267_1] | -
THFAT: Tetrahydrofolate aminomethyltransferase | H2O + 5,10-Methenyltetrahydrofolate → 5-Formyltetrahydrofolate + H+ | cytosol | 2.1.2.10 | - | -
FOMETRi: Aminomethyltransferase | 5-Formyltetrahydrofolate + H+ → H2O + 5,10-Methenyltetrahydrofolate | cytosol | 2.1.2.10 | SCA03_RS01285 [WP_051856045_1] | -
FTHFCL: 5 formethyltetrahydrofolate cyclo ligase | 5-Formyltetrahydrofolate + ATP → ADP + 5,10-Methenyltetrahydrofolate + Phosphate | cytosol | 6.3.3.2 | SCA03_RS09860 [WP_086815484_1] | -
MTHFD2i: Methylenetetrahydrofolate dehydrogenase  NAD | 5,10-Methylenetetrahydrofolate + NAD+ → 5,10-Methenyltetrahydrofolate + NADH | cytosol | 1.5.1.15 | SCA03_RS06980 [WP_030874593_1] | -
MTHFR2: 5,10-methylenetetrahydrofolate reductase (NADH) | 2 H+ + 5,10-Methylenetetrahydrofolate + NADH → 5-Methyltetrahydrofolate + NAD+ | cytosol | 1.5.1.20 | metF [WP_030881864_1] | -
MTHFR2_1: 5,10-methylenetetrahydrofolate reductase (NADH) | H+ + 5,10-Methylenetetrahydrofolate + NADH → 5-Methyltetrahydrofolate + NAD+ | cytosol | 1.5.1.20 | metF [WP_030881864_1] | -
MTHFR3: 5 10 methylenetetrahydrofolatereductase  NADPH | 2 H+ + 5,10-Methylenetetrahydrofolate + NADPH → 5-Methyltetrahydrofolate + NADP+ | cytosol | 1.5.1.20 | metF [WP_030881864_1] | -

Genes: folP, SCA03_RS01285, SCA03_RS09860, purU, SCA03_RS07030, SCA03_RS20170, WP_086818048.1, folK, SCA03_RS06980, SCA03_RS30420, metF